Organism: Saccharothrix syringae. Proteins placed by automatic annotation (unreviewed entries).

Other members. Genes: efp (EKG83_35955, A0A5Q0H7D2)

Pathway: polypeptide chain elongation (protein biosynthesis) in Saccharothrix syringae.
